Selenocysteinyl-tRNA(Sec) biosynthesis in Ferrimonas lipolytica

Class: Aminoacyl-tRNA biosynthesis. Proteins placed by automatic annotation (unreviewed entries).

Sub-pathway: L-seryl-tRNA(Sec) from L-serine and tRNA(Sec)
Step 1 of 1: serine--tRNA ligase (EC 6.1.1.11). Genes: serS (HER31_07055, A0A6H1UEK8)
  tRNA(Ser) + L-serine + ATP = L-seryl-tRNA(Ser) + AMP + diphosphate + H(+) [RHEA:12292]
  tRNA(Sec) + L-serine + ATP = L-seryl-tRNA(Sec) + AMP + diphosphate + H(+) [RHEA:42580]

Sub-pathway: selenocysteinyl-tRNA(Sec) from L-seryl-tRNA(Sec) (bacterial route)
Step 1 of 1: L-seryl-tRNA(Sec) selenium transferase (EC 2.9.1.1). Genes: selA (HER31_04665, A0A6H1UB01)
  L-seryl-tRNA(Sec) + selenophosphate + H(+) = L-selenocysteinyl-tRNA(Sec) + phosphate [RHEA:22728]
